A KEGG organism pathway
Organism: Thermoclostridium stercorarium subsp. stercorarium DSM 8532 (Prokaryotes > Bacteria > Clostridia > Thermoclostridium)
Genes are placed on KEGG's reference pathway by orthology. The organism may not use every step.

## Genes
Cst_c03420: hypothetical protein [K02107]
atpI1 (Cst_c03430): V-type ATP synthase subunit I [K02123]
atpK (Cst_c03440): V-type ATP synthase subunit K [K02124]
atpE1 (Cst_c03450): V-type ATP synthase subunit E [K02121]
atpC1 (Cst_c03460): V-type ATP synthase subunit C [K02119]
atpF1 (Cst_c03470): V-type ATP synthase subunit F [K02122]
atpA (Cst_c03480): V-type ATP synthase subunit alpha [K02117; EC 7.1.2.2, 7.2.2.1]
atpB (Cst_c03490): V-type ATP synthase subunit beta [K02118]
atpD1 (Cst_c03500): V-type ATP synthase subunit D [K02120]
ppa (Cst_c17060): inorganic pyrophosphatase Ppa [K01507; EC 3.6.1.1]
atpD2 (Cst_c24510): V-type ATP synthase subunit D [K02120]
atpB2 (Cst_c24520): V-type ATP synthase subunit beta [K02118]
atpA2 (Cst_c24530): V-type ATP synthase subunit alpha [K02117; EC 7.1.2.2, 7.2.2.1]
atpE2 (Cst_c24540): V-type ATP synthase subunit E [K02121]
atpF2 (Cst_c24550): V-type ATP synthase subunit F [K02122]
atpC2 (Cst_c24560): V-type ATP synthase subunit C [K02124]
atpI2 (Cst_c24570): V-type ATP synthase subunit I [K02123]
atpC3 (Cst_c24580): V-type ATP synthase subunit C [K02119]
Cst_c26010: FAD-dependent pyridine nucleotide-disulfide oxidoreductase [K03885; EC 1.6.5.9]

## Compounds on the reference map, across all species
H2O; ATP; NAD+; NADH; Oxygen; ADP; Orthophosphate; Diphosphate; Succinate; H+; Fumarate; Triphosphate

Name of this pathway: Oxidative phosphorylation - Thermoclostridium stercorarium subsp. stercorarium DSM 8532
KEGG pathway css00190
Class: Metabolism > Energy metabolism

## Modules complete in this genome
V/A-type ATPase, prokaryotes (M00159)
